# Protein biosynthesis > organelle machinery > plastidial ribosome > small ribosomal subunit proteome > component psPSRP2

Organism: Pisum sativum
Source: MapMan bin assignment (PLAZA 5.0)

Genes assigned to this bin (1):
- Psat0s2674g0040

Identifier: 17.7.2.2.22
Parent bin: Protein biosynthesis > organelle machinery > plastidial ribosome > small ribosomal subunit proteome
